Polypeptide chain elongation in Vibrio marinisediminis

Class: Protein biosynthesis. Proteins placed by automatic annotation (unreviewed entries).

Other members. Genes: efp (H2O73_18440, A0A7W2FU86)
